Organism: Odocoileus virginianus. Proteins placed by automatic annotation (unreviewed entries).

Member: N-acylneuraminate cytidylyltransferase (EC 2.7.7.43). Genes: CMAS (A0A6J0XMS1)
  an N-acylneuraminate + CTP = a CMP-N-acyl-beta-neuraminate + diphosphate [RHEA:11344]
Member: CMP-N-acetylneuraminate monooxygenase (EC 1.14.18.2). Genes: LOC110150686 (A0A6J0Z6W4)
  CMP-N-acetyl-beta-neuraminate + 2 Fe(II)-[cytochrome b5] + O2 + 2 H(+) = CMP-N-glycoloyl-beta-neuraminate + 2 Fe(III)-[cytochrome b5] + H2O [RHEA:16145]

Pathway: N-acetylneuraminate metabolism (amino-sugar metabolism) in Odocoileus virginianus.
